# Nucleotide metabolism > purines > salvage pathway > adenosine kinase (ADK)

Organism: Chenopodium quinoa
Source: MapMan bin assignment (MapMan store resource 546)

Genes assigned to this bin (2):
- aur62041343-ra
- aur62041749-ra

Identifier: 6.1.3.3
Parent bin: Nucleotide metabolism > purines > salvage pathway
